# Polyketide sugar unit biosynthesis - Candidatus Liberibacter africanus
KEGG pathway lau00523
Organism: Candidatus Liberibacter africanus (Prokaryotes > Bacteria > Alphaproteobacteria > Liberibacter)
Derived from the reference map by orthology, which does not show that the pathway is active here.
Class: Metabolism > Metabolism of terpenoids and polyketides

dTDP-L-Rha biosynthesis, Glc-1P => dTDP-L-Rha (module M00793, complete in this genome)
1. D-Glucose 1-phosphate => dTDP-glucose. dTTP + D-Glucose 1-phosphate <=> Diphosphate + dTDP-glucose (R02328, EC 2.7.7.24). Catalysed by glucose-1-phosphate thymidylyltransferase: G293_04200.
2. dTDP-glucose => dTDP-4-oxo-6-deoxy-D-glucose. dTDP-glucose <=> dTDP-4-oxo-6-deoxy-D-glucose + H2O (R06513, EC 4.2.1.46). Catalysed by dTDP-glucose 4,6-dehydratase: G293_04190.
3. dTDP-4-oxo-6-deoxy-D-glucose <=> dTDP-4-dehydro-beta-L-rhamnose (R06514, EC 5.1.3.13). Catalysed by dTDP-4-dehydrorhamnose 3,5-epimerase: G293_04185.
4. dTDP-4-dehydro-beta-L-rhamnose => dTDP-L-rhamnose. dTDP-L-rhamnose + NADP+ <=> dTDP-4-dehydro-beta-L-rhamnose + NADPH + H+ (R02777, EC 1.1.1.133). Catalysed by dTDP-4-dehydrorhamnose reductase: G293_04195.

Modules complete in this genome
* dTDP-L-Rha biosynthesis, Glc-1P => dTDP-L-Rha (M00793)
